Drug metabolism in Neisseria lactamica ATCC 23970
Subsystem of AGORA2 Neisseria lactamica ATCC 23970, a genome-scale metabolic model of Neisseria lactamica ATCC 23970, version 2.01. It holds 4 reactions and 1 gene.
Reactions are grouped by the subsystem they have in other AGORA2 strains.

1. Chloramphenicol Microbiota nitroreduction (CAP_NR)
   Chloramphenicol + proton + Nicotinamide adenine dinucleotide phosphate - reduced <-> Water + Nicotinamide adenine dinucleotide phosphate + Nitrosochloramphenicol  (cytoplasm)
   Genes: 546265.5.259.peg

2. Clonazepam Microbiota nitroreduction (CZP_NR)
   Clonazepam + 3 proton + 3 Nicotinamide adenine dinucleotide phosphate - reduced <-> 7-Aminoclonazepam + 2 Water + 3 Nicotinamide adenine dinucleotide phosphate  (cytoplasm)
   Genes: 546265.5.259.peg

3. Nitrazepam Microbiota nitroreduction (NZP_NR)
   3 proton + 3 Nicotinamide adenine dinucleotide phosphate - reduced + Nitrazepam, Benzalin, Neozepam <-> 7-Amino Nitrozepam + 2 Water + 3 Nicotinamide adenine dinucleotide phosphate  (cytoplasm)
   Genes: 546265.5.259.peg

4. NAD(P) transhydrogenase, periplasmatic (THD2pp), EC 1.6.1.1
   2 proton [periplasm] + Nicotinamide adenine dinucleotide - reduced [cytoplasm] + Nicotinamide adenine dinucleotide phosphate [cytoplasm] -> 2 proton [cytoplasm] + Nicotinamide adenine dinucleotide [cytoplasm] + Nicotinamide adenine dinucleotide phosphate - reduced [cytoplasm]